# RNA biosynthesis > organelle machinery > RNA polymerase activities > plastid-encoded RNA polymerase (PEP) complex > regulatory co-factor components

Organism: Lactuca sativa
Source: MapMan bin assignment (PLAZA 5.0)

RNA biosynthesis > organelle machinery > RNA polymerase activities > plastid-encoded RNA polymerase (PEP) complex > regulatory co-factor components > component TAC5 (1):
Lsat_1_v5_gn_6_59880

RNA biosynthesis > organelle machinery > RNA polymerase activities > plastid-encoded RNA polymerase (PEP) complex > regulatory co-factor components > FSD2-interacting component PRDA1 (2):
Lsat_1_v5_gn_9_16300, Lsat_1_v5_gn_9_60420

RNA biosynthesis > organelle machinery > RNA polymerase activities > plastid-encoded RNA polymerase (PEP) complex > regulatory co-factor components > component TAC7 (1):
- Lsat_1_v5_gn_2_136240

RNA biosynthesis > organelle machinery > RNA polymerase activities > plastid-encoded RNA polymerase (PEP) complex > regulatory co-factor components > component TAC13 (1):
Lsat_1_v5_gn_2_72881

RNA biosynthesis > organelle machinery > RNA polymerase activities > plastid-encoded RNA polymerase (PEP) complex > regulatory co-factor components > component TAC15 (1):
- Lsat_1_v5_gn_2_136541

RNA biosynthesis > organelle machinery > RNA polymerase activities > plastid-encoded RNA polymerase (PEP) complex > regulatory co-factor components > component TAC16 (1):
Lsat_1_v5_gn_5_169660

RNA biosynthesis > organelle machinery > RNA polymerase activities > plastid-encoded RNA polymerase (PEP) complex > regulatory co-factor components > component TAC17 (1):
Lsat_1_v5_gn_4_88141

RNA biosynthesis > organelle machinery > RNA polymerase activities > plastid-encoded RNA polymerase (PEP) complex > regulatory co-factor components > component TAC18 (1):
Lsat_1_v5_gn_9_106701

RNA biosynthesis > organelle machinery > RNA polymerase activities > plastid-encoded RNA polymerase (PEP) complex > regulatory co-factor components > component PRIN2 (2):
- Lsat_1_v5_gn_3_49121
- Lsat_1_v5_gn_3_49081

Identifier: 15.6.1.2.3
Parent bin: RNA biosynthesis > organelle machinery > RNA polymerase activities > plastid-encoded RNA polymerase (PEP) complex
Child terms with annotated genes: RNA biosynthesis > organelle machinery > RNA polymerase activities > plastid-encoded RNA polymerase (PEP) complex > regulatory co-factor components > component TAC5 (1); RNA biosynthesis > organelle machinery > RNA polymerase activities > plastid-encoded RNA polymerase (PEP) complex > regulatory co-factor components > FSD2-interacting component PRDA1 (2); RNA biosynthesis > organelle machinery > RNA polymerase activities > plastid-encoded RNA polymerase (PEP) complex > regulatory co-factor components > component TAC7 (1); RNA biosynthesis > organelle machinery > RNA polymerase activities > plastid-encoded RNA polymerase (PEP) complex > regulatory co-factor components > component TAC13 (1); RNA biosynthesis > organelle machinery > RNA polymerase activities > plastid-encoded RNA polymerase (PEP) complex > regulatory co-factor components > component TAC15 (1); RNA biosynthesis > organelle machinery > RNA polymerase activities > plastid-encoded RNA polymerase (PEP) complex > regulatory co-factor components > component TAC16 (1); RNA biosynthesis > organelle machinery > RNA polymerase activities > plastid-encoded RNA polymerase (PEP) complex > regulatory co-factor components > component TAC17 (1); RNA biosynthesis > organelle machinery > RNA polymerase activities > plastid-encoded RNA polymerase (PEP) complex > regulatory co-factor components > component TAC18 (1); RNA biosynthesis > organelle machinery > RNA polymerase activities > plastid-encoded RNA polymerase (PEP) complex > regulatory co-factor components > component PRIN2 (2)
